One subsystem of AGORA2 Klebsiella pneumoniae ERR2221368, a genome-scale metabolic model of Klebsiella pneumoniae ERR2221368, version 2.01: 127 reactions and 12 genes.
Reactions are grouped by the subsystem they have in other AGORA2 strains.

reaction | equation | compartment | EC | gene rule | PMID
10-methyl-trans-undec-2-enoyl-ACPNAD+ oxidoreductase (A-specific) | 10-methyl-trans-undec-2-enoyl-ACP + H+ + NADH -> 10-methyl-undecanoyl-ACP + NAD+ | cytoplasm | 1.3.1.9 | ERR2221368.contigs.RAST.CDS.1405 | -
10-methyl-undecanoyl-ACPmalonyl-[acyl-carrier-protein] C-acyltransferase (decarboxylating) | 10-methyl-undecanoyl-ACP + H+ + Malonyl-[acyl-carrier protein] -> 12-methyl-3-oxo-tridecanoyl-ACP + acyl carrier protein + CO2 | cytoplasm | 2.3.1.41 | ERR2221368.contigs.RAST.CDS.3703 and ERR2221368.contigs.RAST.CDS.3699 | -
12-methyl-3-oxo-tridecanoyl-ACPNADP+ oxidoreductase | 12-methyl-3-oxo-tridecanoyl-ACP + H+ + NADPH <-> 12-methyl-3-hydroxy-tridecanoyl-ACP + NADP+ | cytoplasm | 1.1.1.100 | ERR2221368.contigs.RAST.CDS.4960 or ERR2221368.contigs.RAST.CDS.3701 or ERR2221368.contigs.RAST.CDS.2249 or ERR2221368.contigs.RAST.CDS.2077 | -
Fatty-acyl-ACP synthase (n-C14:0ACP), reversed | acyl carrier protein + CO2 + H2O + Myristoyl-ACP (n-C14:0ACP) + 2 NADP+ -> Dodecanoyl-ACP (n-C12:0ACP) + 3 H+ + Malonyl-[acyl-carrier protein] + 2 NADPH | cytoplasm | - | - | -
3-oxoacyl-[acyl-carrier-protein] synthase (n-C14:0) | Dodecanoyl-ACP (n-C12:0ACP) + H+ + Malonyl-[acyl-carrier protein] -> 3-Oxotetradecanoyl-[acyl-carrier protein] + acyl carrier protein + CO2 | cytoplasm | 2.3.1.41 | (ERR2221368.contigs.RAST.CDS.3699 and ERR2221368.contigs.RAST.CDS.3703) or ERR2221368.contigs.RAST.CDS.4077 | -
3-oxoacyl-[acyl-carrier-protein] reductase (n-C14:0) | 3-Oxotetradecanoyl-[acyl-carrier protein] + H+ + NADPH <-> (R)-3-Hydroxytetradecanoyl-[acyl-carrier protein] + NADP+ | cytoplasm | 1.1.1.100 | ERR2221368.contigs.RAST.CDS.2077 or ERR2221368.contigs.RAST.CDS.2249 or ERR2221368.contigs.RAST.CDS.3701 or ERR2221368.contigs.RAST.CDS.4960 | -
3-hydroxyacyl-[acyl-carrier-protein] dehydratase (n-C14:0) | (R)-3-Hydroxytetradecanoyl-[acyl-carrier protein] -> H2O + trans-Tetradec-2-enoyl-[acyl-carrier protein] | cytoplasm | 4.2.1.59 | - | -
enoyl-[acyl-carrier-protein] reductase (NADH) (n-C14:0) | H+ + NADH + trans-Tetradec-2-enoyl-[acyl-carrier protein] -> Myristoyl-ACP (n-C14:0ACP) + NAD+ | cytoplasm | 1.3.1.9 | ERR2221368.contigs.RAST.CDS.1405 | -
3-oxoacyl-[acyl-carrier-protein] synthase (n-C16:0) | H+ + Malonyl-[acyl-carrier protein] + Myristoyl-ACP (n-C14:0ACP) -> 3-Oxohexadecanoyl-[acyl-carrier protein] + acyl carrier protein + CO2 | cytoplasm | 2.3.1.41 | (ERR2221368.contigs.RAST.CDS.3699 and ERR2221368.contigs.RAST.CDS.3703) or ERR2221368.contigs.RAST.CDS.4077 | -
3-oxoacyl-[acyl-carrier-protein] reductase (n-C16:0) | 3-Oxohexadecanoyl-[acyl-carrier protein] + H+ + NADPH <-> R-3-hydroxypalmitoyl-[acyl-carrier protein] + NADP+ | cytoplasm | 1.1.1.100 | ERR2221368.contigs.RAST.CDS.2077 or ERR2221368.contigs.RAST.CDS.2249 or ERR2221368.contigs.RAST.CDS.3701 or ERR2221368.contigs.RAST.CDS.4960 | -
3-hydroxyacyl-[acyl-carrier-protein] dehydratase (n-C16:0) | R-3-hydroxypalmitoyl-[acyl-carrier protein] -> H2O + trans-Hexadec-2-enoyl-[acyl-carrier protein] | cytoplasm | 4.2.1.59 | - | -
enoyl-[acyl-carrier-protein] reductase (NADH) (n-C16:0) | H+ + NADH + trans-Hexadec-2-enoyl-[acyl-carrier protein] -> NAD+ + Palmitoyl-ACP (n-C16:0ACP) | cytoplasm | 1.3.1.9 | ERR2221368.contigs.RAST.CDS.1405 | -
3-oxoacyl-[acyl-carrier-protein] synthase (n-C18:0) | H+ + Malonyl-[acyl-carrier protein] + Palmitoyl-ACP (n-C16:0ACP) -> 3-Oxooctadecanoyl-[acyl-carrier protein] + acyl carrier protein + CO2 | cytoplasm | 2.3.1.41 | ERR2221368.contigs.RAST.CDS.3703 and ERR2221368.contigs.RAST.CDS.3699 | -
3-oxoacyl-[acyl-carrier-protein] reductase (n-C18:0) | 3-Oxooctadecanoyl-[acyl-carrier protein] + H+ + NADPH <-> (R)-3-Hydroxyoctadecanoyl-[acyl-carrier protein] + NADP+ | cytoplasm | 1.1.1.100 | ERR2221368.contigs.RAST.CDS.3701 or ERR2221368.contigs.RAST.CDS.2249 or ERR2221368.contigs.RAST.CDS.4960 or ERR2221368.contigs.RAST.CDS.2077 | -
3-hydroxyacyl-[acyl-carrier-protein] dehydratase (n-C18:0) | (R)-3-Hydroxyoctadecanoyl-[acyl-carrier protein] -> H2O + trans-octadec-2-enoyl-[acyl-carrier protein] | cytoplasm | 4.2.1.59 | - | -
enoyl-[acyl-carrier-protein] reductase (NADH) (n-C18:0) | H+ + NADH + trans-octadec-2-enoyl-[acyl-carrier protein] -> NAD+ + Octadecanoyl-ACP (n-C18:0ACP) | cytoplasm | 1.3.1.9 | ERR2221368.contigs.RAST.CDS.1405 | -
3-oxoacyl-[acyl-carrier-protein] synthase (n-C10:0) | H+ + Malonyl-[acyl-carrier protein] + Octanoyl-ACP (n-C8:0ACP) -> 3-Oxodecanoyl-[acyl-carrier protein] + acyl carrier protein + CO2 | cytoplasm | 2.3.1.41 | (ERR2221368.contigs.RAST.CDS.3703 and ERR2221368.contigs.RAST.CDS.3699) or ERR2221368.contigs.RAST.CDS.4077 | -
3-oxoacyl-[acyl-carrier-protein] reductase (n-C10:0) | 3-Oxodecanoyl-[acyl-carrier protein] + H+ + NADPH <-> (R)-3-Hydroxydecanoyl-[acyl-carrier protein] + NADP+ | cytoplasm | 1.1.1.100 | ERR2221368.contigs.RAST.CDS.4960 or ERR2221368.contigs.RAST.CDS.2249 or ERR2221368.contigs.RAST.CDS.3701 or ERR2221368.contigs.RAST.CDS.2077 | -
3-hydroxyacyl-[acyl-carrier-protein] dehydratase (n-C10:0) | (R)-3-Hydroxydecanoyl-[acyl-carrier protein] -> H2O + trans-Dec-2-enoyl-[acyl-carrier protein] | cytoplasm | 4.2.1.59 | - | -
enoyl-[acyl-carrier-protein] reductase (NADH) (n-C10:0) | H+ + NADH + trans-Dec-2-enoyl-[acyl-carrier protein] -> Decanoyl-ACP (n-C10:0ACP) + NAD+ | cytoplasm | 1.3.1.9 | ERR2221368.contigs.RAST.CDS.1405 | -
3-oxoacyl-[acyl-carrier-protein] synthase (n-C12:0) | Decanoyl-ACP (n-C10:0ACP) + H+ + Malonyl-[acyl-carrier protein] -> 3-Oxododecanoyl-[acyl-carrier protein] + acyl carrier protein + CO2 | cytoplasm | 2.3.1.41 | (ERR2221368.contigs.RAST.CDS.3703 and ERR2221368.contigs.RAST.CDS.3699) or ERR2221368.contigs.RAST.CDS.4077 | -
3-oxoacyl-[acyl-carrier-protein] reductase (n-C12:0) | 3-Oxododecanoyl-[acyl-carrier protein] + H+ + NADPH <-> (R)-3-Hydroxydodecanoyl-[acyl-carrier protein] + NADP+ | cytoplasm | 1.1.1.100 | ERR2221368.contigs.RAST.CDS.2077 or ERR2221368.contigs.RAST.CDS.4960 or ERR2221368.contigs.RAST.CDS.3701 or ERR2221368.contigs.RAST.CDS.2249 | -
3-hydroxyacyl-[acyl-carrier-protein] dehydratase (n-C12:0) | (R)-3-Hydroxydodecanoyl-[acyl-carrier protein] -> H2O + trans-Dodec-2-enoyl-[acyl-carrier protein] | cytoplasm | 4.2.1.59 | - | -
enoyl-[acyl-carrier-protein] reductase (NADH) (n-C12:0) | H+ + NADH + trans-Dodec-2-enoyl-[acyl-carrier protein] -> Dodecanoyl-ACP (n-C12:0ACP) + NAD+ | cytoplasm | 1.3.1.9 | ERR2221368.contigs.RAST.CDS.1405 | -
10-methyl-dodecanoyl-ACPmalonyl-[acyl-carrier-protein] C-acyltransferase (decarboxylating) | 10-methyl-dodecanoyl-ACP + H+ + Malonyl-[acyl-carrier protein] -> 12-methyl-3-oxo-tetra-decanoyl-ACP + acyl carrier protein + CO2 | cytoplasm | 2.3.1.41 | ERR2221368.contigs.RAST.CDS.3703 and ERR2221368.contigs.RAST.CDS.3699 | -
12-methyl-3-oxo-tetra-decanoyl-ACPNADP+ oxidoreductase | 12-methyl-3-oxo-tetra-decanoyl-ACP + H+ + NADPH <-> 12-methyl-3-hydroxy-tetra-decanoyl-ACP + NADP+ | cytoplasm | 1.1.1.100 | ERR2221368.contigs.RAST.CDS.2077 or ERR2221368.contigs.RAST.CDS.3701 or ERR2221368.contigs.RAST.CDS.2249 or ERR2221368.contigs.RAST.CDS.4960 | -
12-methyl-3-hydroxy-tetra-decanoyl-ACP hydro-lyase | 12-methyl-3-hydroxy-tetra-decanoyl-ACP -> 12-methyl-trans-tetra-dec-2-enoyl-ACP + H2O | cytoplasm | 4.2.1.59 | - | -
12-methyl-trans-tetra-dec-2-enoyl-ACPNAD+ oxidoreductase (A-specific) | 12-methyl-trans-tetra-dec-2-enoyl-ACP + H+ + NADH -> 12-methyl-tetra-decanoyl-ACP + NAD+ | cytoplasm | 1.3.1.9 | ERR2221368.contigs.RAST.CDS.1405 | -
12-methyl-tetra-decanoyl-ACPmalonyl-[acyl-carrier-protein] C-acyltransferase (decarboxylating) | 12-methyl-tetra-decanoyl-ACP + H+ + Malonyl-[acyl-carrier protein] -> 14-methyl-3-oxo-hexa-decanoyl-ACP + acyl carrier protein + CO2 | cytoplasm | 2.3.1.41 | ERR2221368.contigs.RAST.CDS.3703 and ERR2221368.contigs.RAST.CDS.3699 | -
14-methyl-3-oxo-hexa-decanoyl-ACPNADP+ oxidoreductase | 14-methyl-3-oxo-hexa-decanoyl-ACP + H+ + NADPH <-> 14-methyl-3-hydroxy-hexa-decanoyl-ACP + NADP+ | cytoplasm | 1.1.1.100 | ERR2221368.contigs.RAST.CDS.2249 or ERR2221368.contigs.RAST.CDS.3701 or ERR2221368.contigs.RAST.CDS.4960 or ERR2221368.contigs.RAST.CDS.2077 | -
14-methyl-3-hydroxy-hexa-decanoyl-ACP hydro-lyase | 14-methyl-3-hydroxy-hexa-decanoyl-ACP -> 14-methyl-trans-hexa-dec-2-enoyl-ACP + H2O | cytoplasm | 4.2.1.59 | - | -
14-methyl-trans-hexa-dec-2-enoyl-ACPNAD+ oxidoreductase (A-specific) | 14-methyl-trans-hexa-dec-2-enoyl-ACP + H+ + NADH -> 14-methyl-hexa-decanoyl-ACP + NAD+ | cytoplasm | 1.3.1.9 | ERR2221368.contigs.RAST.CDS.1405 | -
11-methyl-dodecanoyl-ACPmalonyl-[acyl-carrier-protein] C-acyltransferase (decarboxylating) | 11-methyl-dodecanoyl-ACP + H+ + Malonyl-[acyl-carrier protein] -> 13-methyl-3-oxo-tetra-decanoyl-ACP + acyl carrier protein + CO2 | cytoplasm | 2.3.1.41 | ERR2221368.contigs.RAST.CDS.3703 and ERR2221368.contigs.RAST.CDS.3699 | -
13-methyl-3-oxo-tetra-decanoyl-ACPNADP+ oxidoreductase | 13-methyl-3-oxo-tetra-decanoyl-ACP + H+ + NADPH <-> 13-methyl-3-hydroxy-tetra-decanoyl-ACP + NADP+ | cytoplasm | 1.1.1.100 | ERR2221368.contigs.RAST.CDS.2249 or ERR2221368.contigs.RAST.CDS.3701 or ERR2221368.contigs.RAST.CDS.4960 or ERR2221368.contigs.RAST.CDS.2077 | -
13-methyl-3-hydroxy-tetra-decanoyl-ACP hydro-lyase | 13-methyl-3-hydroxy-tetra-decanoyl-ACP -> 13-methyl-trans-tetra-dec-2-enoyl-ACP + H2O | cytoplasm | 4.2.1.59 | - | -
13-methyl-trans-tetra-dec-2-enoyl-ACPNAD+ oxidoreductase (A-specific) | 13-methyl-trans-tetra-dec-2-enoyl-ACP + H+ + NADH -> 13-methyl-tetra-decanoyl-ACP + NAD+ | cytoplasm | 1.3.1.9 | ERR2221368.contigs.RAST.CDS.1405 | -
13-methyl-tetra-decanoyl-ACPmalonyl-[acyl-carrier-protein] C-acyltransferase (decarboxylating) | 13-methyl-tetra-decanoyl-ACP + H+ + Malonyl-[acyl-carrier protein] -> 15-methyl-3-oxo-hexa-decanoyl-ACP + acyl carrier protein + CO2 | cytoplasm | 2.3.1.41 | ERR2221368.contigs.RAST.CDS.3703 and ERR2221368.contigs.RAST.CDS.3699 | -
15-methyl-3-oxo-hexa-decanoyl-ACPNADP+ oxidoreductase | 15-methyl-3-oxo-hexa-decanoyl-ACP + H+ + NADPH <-> 15-methyl-3-hydroxy-hexa-decanoyl-ACP + NADP+ | cytoplasm | 1.1.1.100 | ERR2221368.contigs.RAST.CDS.2077 or ERR2221368.contigs.RAST.CDS.4960 or ERR2221368.contigs.RAST.CDS.3701 or ERR2221368.contigs.RAST.CDS.2249 | -
15-methyl-3-hydroxy-hexa-decanoyl-ACP hydro-lyase | 15-methyl-3-hydroxy-hexa-decanoyl-ACP -> 15-methyl-trans-hexa-dec-2-enoyl-ACP + H2O | cytoplasm | 4.2.1.59 | - | -
15-methyl-trans-hexa-dec-2-enoyl-ACPNAD+ oxidoreductase (A-specific) | 15-methyl-trans-hexa-dec-2-enoyl-ACP + H+ + NADH -> 15-methyl-hexa-decanoyl-ACP + NAD+ | cytoplasm | 1.3.1.9 | ERR2221368.contigs.RAST.CDS.1405 | -
12-methyl-tridecanoyl-ACPmalonyl-[acyl-carrier-protein] C-acyltransferase (decarboxylating) | 12-methyl-tridecanoyl-ACP + H+ + Malonyl-[acyl-carrier protein] -> 14-methyl-3-oxo-pentadecanoyl-ACP + acyl carrier protein + CO2 | cytoplasm | 2.3.1.41 | ERR2221368.contigs.RAST.CDS.3703 and ERR2221368.contigs.RAST.CDS.3699 | -
14-methyl-3-oxo-pentadecanoyl-ACPNADP+ oxidoreductase | 14-methyl-3-oxo-pentadecanoyl-ACP + H+ + NADPH <-> 14-methyl-3-hydroxy-pentadecanoyl-ACP + NADP+ | cytoplasm | 1.1.1.100 | ERR2221368.contigs.RAST.CDS.2249 or ERR2221368.contigs.RAST.CDS.3701 or ERR2221368.contigs.RAST.CDS.4960 or ERR2221368.contigs.RAST.CDS.2077 | -
2-methylpropionyl-ACPmalonyl-[acyl-carrier-protein] C-acyltransferase (decarboxylating) | 2-methylpropionyl-ACP,isobutyryl-ACP + H+ + Malonyl-[acyl-carrier protein] -> 4-methyl-3-oxo-pentanoyl-ACP + acyl carrier protein + CO2 | cytoplasm | 2.3.1.41 | ERR2221368.contigs.RAST.CDS.3703 and ERR2221368.contigs.RAST.CDS.3699 | -
4-methyl-3-oxo-pentanoyl-ACPNADP+ oxidoreductase | 4-methyl-3-oxo-pentanoyl-ACP + H+ + NADPH <-> 4-methyl-3-hydroxy-pentanoyl-ACP + NADP+ | cytoplasm | 1.1.1.100 | ERR2221368.contigs.RAST.CDS.4960 or ERR2221368.contigs.RAST.CDS.2249 or ERR2221368.contigs.RAST.CDS.3701 or ERR2221368.contigs.RAST.CDS.2077 | -
3-methylbutanoyl-ACPmalonyl-[acyl-carrier-protein] C-acyltransferase (decarboxylating) | 3-methylbutanoyl-ACP,isovaleryl-ACP + H+ + Malonyl-[acyl-carrier protein] -> 5-methyl-3-oxo-hexanoyl-ACP + acyl carrier protein + CO2 | cytoplasm | 2.3.1.41 | ERR2221368.contigs.RAST.CDS.3703 and ERR2221368.contigs.RAST.CDS.3699 | -
5-methyl-3-oxo-hexanoyl-ACPNADP+ oxidoreductase | 5-methyl-3-oxo-hexanoyl-ACP + H+ + NADPH <-> 5-methyl-3-hydroxy-hexanoyl-ACP + NADP+ | cytoplasm | 1.1.1.100 | ERR2221368.contigs.RAST.CDS.4960 or ERR2221368.contigs.RAST.CDS.2249 or ERR2221368.contigs.RAST.CDS.3701 or ERR2221368.contigs.RAST.CDS.2077 | -
5-methyl-3-hydroxy-hexanoyl-ACP hydro-lyase | 5-methyl-3-hydroxy-hexanoyl-ACP -> 5-methyl-trans-hex-2-enoyl-ACP + H2O | cytoplasm | 4.2.1.59 | - | -
5-methyl-trans-hex-2-enoyl-ACPNAD+ oxidoreductase (A-specific) | 5-methyl-trans-hex-2-enoyl-ACP + H+ + NADH -> 5-methyl-hexanoyl-ACP + NAD+ | cytoplasm | 1.3.1.9 | ERR2221368.contigs.RAST.CDS.1405 | -
5-methyl-hexanoyl-ACPmalonyl-[acyl-carrier-protein] C-acyltransferase (decarboxylating) | 5-methyl-hexanoyl-ACP + H+ + Malonyl-[acyl-carrier protein] -> 7-methyl-3-oxo-octanoyl-ACP + acyl carrier protein + CO2 | cytoplasm | 2.3.1.41 | ERR2221368.contigs.RAST.CDS.3703 and ERR2221368.contigs.RAST.CDS.3699 | -
7-methyl-3-oxo-octanoyl-ACPNADP+ oxidoreductase | 7-methyl-3-oxo-octanoyl-ACP + H+ + NADPH <-> 7-methyl-3-hydroxy-octanoyl-ACP + NADP+ | cytoplasm | 1.1.1.100 | ERR2221368.contigs.RAST.CDS.2077 or ERR2221368.contigs.RAST.CDS.3701 or ERR2221368.contigs.RAST.CDS.2249 or ERR2221368.contigs.RAST.CDS.4960 | -
7-methyl-3-hydroxy-octanoyl-ACP hydro-lyase | 7-methyl-3-hydroxy-octanoyl-ACP -> 7-methyl-trans-oct-2-enoyl-ACP + H2O | cytoplasm | 4.2.1.59 | - | -
7-methyl-trans-oct-2-enoyl-ACPNAD+ oxidoreductase (A-specific) | 7-methyl-trans-oct-2-enoyl-ACP + H+ + NADH -> 7-methyl-octanoyl-ACP + NAD+ | cytoplasm | 1.3.1.9 | ERR2221368.contigs.RAST.CDS.1405 | -
7-methyl-octanoyl-ACPmalonyl-[acyl-carrier-protein] C-acyltransferase (decarboxylating) | 7-methyl-octanoyl-ACP + H+ + Malonyl-[acyl-carrier protein] -> 9-methyl-3-oxo-decanoyl-ACP + acyl carrier protein + CO2 | cytoplasm | 2.3.1.41 | ERR2221368.contigs.RAST.CDS.3699 and ERR2221368.contigs.RAST.CDS.3703 | -
9-methyl-3-oxo-decanoyl-ACPNADP+ oxidoreductase | 9-methyl-3-oxo-decanoyl-ACP + H+ + NADPH <-> 9-methyl-3-hydroxy-decanoyl-ACP + NADP+ | cytoplasm | 1.1.1.100 | ERR2221368.contigs.RAST.CDS.2077 or ERR2221368.contigs.RAST.CDS.4960 or ERR2221368.contigs.RAST.CDS.2249 or ERR2221368.contigs.RAST.CDS.3701 | -
9-methyl-3-hydroxy-decanoyl-ACP hydro-lyase | 9-methyl-3-hydroxy-decanoyl-ACP -> 9-methyl-trans-dec-2-enoyl-ACP + H2O | cytoplasm | 4.2.1.59 | - | -
9-methyl-trans-dec-2-enoyl-ACPNAD+ oxidoreductase (A-specific) | 9-methyl-trans-dec-2-enoyl-ACP + H+ + NADH -> 9-methyl-decanoyl-ACP + NAD+ | cytoplasm | 1.3.1.9 | ERR2221368.contigs.RAST.CDS.1405 | -
9-methyl-decanoyl-ACPmalonyl-[acyl-carrier-protein] C-acyltransferase (decarboxylating) | 9-methyl-decanoyl-ACP + H+ + Malonyl-[acyl-carrier protein] -> 11-methyl-3-oxo-dodecanoyl-ACP + acyl carrier protein + CO2 | cytoplasm | 2.3.1.41 | ERR2221368.contigs.RAST.CDS.3699 and ERR2221368.contigs.RAST.CDS.3703 | -
11-methyl-3-oxo-dodecanoyl-ACPNADP+ oxidoreductase | 11-methyl-3-oxo-dodecanoyl-ACP + H+ + NADPH <-> 11-methyl-3-hydroxy-dodecanoyl-ACP + NADP+ | cytoplasm | 1.1.1.100 | ERR2221368.contigs.RAST.CDS.3701 or ERR2221368.contigs.RAST.CDS.2249 or ERR2221368.contigs.RAST.CDS.4960 or ERR2221368.contigs.RAST.CDS.2077 | -
11-methyl-3-hydroxy-dodecanoyl-ACP hydro-lyase | 11-methyl-3-hydroxy-dodecanoyl-ACP -> 11-methyl-trans-dodec-2-enoyl-ACP + H2O | cytoplasm | 4.2.1.59 | - | -
11-methyl-trans-dodec-2-enoyl-ACPNAD+ oxidoreductase (A-specific) | 11-methyl-trans-dodec-2-enoyl-ACP + H+ + NADH -> 11-methyl-dodecanoyl-ACP + NAD+ | cytoplasm | 1.3.1.9 | ERR2221368.contigs.RAST.CDS.1405 | -
4-methyl-3-oxo-hexanoyl-ACPmalonyl-[acyl-carrier-protein] C-acyltransferase (decarboxylating) | 2-methylbutanoyl-ACP,2-methylbutyryl-ACP + H+ + Malonyl-[acyl-carrier protein] -> 4-methyl-3-oxo-hexanoyl-ACP + acyl carrier protein + CO2 | cytoplasm | 2.3.1.41 | ERR2221368.contigs.RAST.CDS.3699 and ERR2221368.contigs.RAST.CDS.3703 | -
4-methyl-3-oxo-hexanoyl-ACPNADP+ oxidoreductase | 4-methyl-3-oxo-hexanoyl-ACP + H+ + NADPH <-> 4-methyl-3-hydroxy-hexanoyl-ACP + NADP+ | cytoplasm | 1.1.1.100 | ERR2221368.contigs.RAST.CDS.2077 or ERR2221368.contigs.RAST.CDS.3701 or ERR2221368.contigs.RAST.CDS.2249 or ERR2221368.contigs.RAST.CDS.4960 | -
4-methyl-3-hydroxy-hexanoyl-ACP hydro-lyase | 4-methyl-3-hydroxy-hexanoyl-ACP -> 4-methyl-trans-hex-2-enoyl-ACP + H2O | cytoplasm | 4.2.1.59 | - | -
4-methyl-trans-hex-2-enoyl-ACPNAD+ oxidoreductase (A-specific) | 4-methyl-trans-hex-2-enoyl-ACP + H+ + NADH -> 4-methyl-hexanoyl-ACP + NAD+ | cytoplasm | 1.3.1.9 | ERR2221368.contigs.RAST.CDS.1405 | -
4-methyl-hexanoyl-ACPmalonyl-[acyl-carrier-protein] C-acyltransferase (decarboxylating) | 4-methyl-hexanoyl-ACP + H+ + Malonyl-[acyl-carrier protein] -> 6-methyl-3-oxo-octanoyl-ACP + acyl carrier protein + CO2 | cytoplasm | 2.3.1.41 | ERR2221368.contigs.RAST.CDS.3699 and ERR2221368.contigs.RAST.CDS.3703 | -
6-methyl-3-oxo-octanoyl-ACPNADP+ oxidoreductase | 6-methyl-3-oxo-octanoyl-ACP + H+ + NADPH <-> 6-methyl-3-hydroxy-octanoyl-ACP + NADP+ | cytoplasm | 1.1.1.100 | ERR2221368.contigs.RAST.CDS.2077 or ERR2221368.contigs.RAST.CDS.2249 or ERR2221368.contigs.RAST.CDS.3701 or ERR2221368.contigs.RAST.CDS.4960 | -
6-methyl-3-hydroxy-octanoyl-ACP hydro-lyase | 6-methyl-3-hydroxy-octanoyl-ACP -> 6-methyl-trans-oct-2-enoyl-ACP + H2O | cytoplasm | 4.2.1.59 | - | -
6-methyl-trans-oct-2-enoyl-ACPNAD+ oxidoreductase (A-specific) | 6-methyl-trans-oct-2-enoyl-ACP + H+ + NADH -> 6-methyl-octanoyl-ACP + NAD+ | cytoplasm | 1.3.1.9 | ERR2221368.contigs.RAST.CDS.1405 | -
6-methyl-octanoyl-ACPmalonyl-[acyl-carrier-protein] C-acyltransferase (decarboxylating) | 6-methyl-octanoyl-ACP + H+ + Malonyl-[acyl-carrier protein] -> 8-methyl-3-oxo-decanoyl-ACP + acyl carrier protein + CO2 | cytoplasm | 2.3.1.41 | ERR2221368.contigs.RAST.CDS.3699 and ERR2221368.contigs.RAST.CDS.3703 | -
8-methyl-3-oxo-decanoyl-ACPNADP+ oxidoreductase | 8-methyl-3-oxo-decanoyl-ACP + H+ + NADPH <-> 8-methyl-3-hydroxy-decanoyl-ACP + NADP+ | cytoplasm | 1.1.1.100 | ERR2221368.contigs.RAST.CDS.2077 or ERR2221368.contigs.RAST.CDS.4960 or ERR2221368.contigs.RAST.CDS.2249 or ERR2221368.contigs.RAST.CDS.3701 | -
8-methyl-3-hydroxy-decanoyl-ACP hydro-lyase | 8-methyl-3-hydroxy-decanoyl-ACP -> 8-methyl-trans-dec-2-enoyl-ACP + H2O | cytoplasm | 4.2.1.59 | - | -
8-methyl-trans-dec-2-enoyl-ACPNAD+ oxidoreductase (A-specific) | 8-methyl-trans-dec-2-enoyl-ACP + H+ + NADH -> 8-methyl-decanoyl-ACP + NAD+ | cytoplasm | 1.3.1.9 | ERR2221368.contigs.RAST.CDS.1405 | -
8-methyl-decanoyl-ACPmalonyl-[acyl-carrier-protein] C-acyltransferase (decarboxylating) | 8-methyl-decanoyl-ACP + H+ + Malonyl-[acyl-carrier protein] -> 10-methyl-3-oxo-dodecanoyl-ACP + acyl carrier protein + CO2 | cytoplasm | 2.3.1.41 | ERR2221368.contigs.RAST.CDS.3699 and ERR2221368.contigs.RAST.CDS.3703 | -
10-methyl-3-oxo-dodecanoyl-ACPNADP+ oxidoreductase | 10-methyl-3-oxo-dodecanoyl-ACP + H+ + NADPH <-> 10-methyl-3-hydroxy-dodecanoyl-ACP + NADP+ | cytoplasm | 1.1.1.100 | ERR2221368.contigs.RAST.CDS.4960 or ERR2221368.contigs.RAST.CDS.3701 or ERR2221368.contigs.RAST.CDS.2249 or ERR2221368.contigs.RAST.CDS.2077 | -
10-methyl-3-hydroxy-dodecanoyl-ACP hydro-lyase | 10-methyl-3-hydroxy-dodecanoyl-ACP -> 10-methyl-trans-dodec-2-enoyl-ACP + H2O | cytoplasm | 4.2.1.59 | - | -
10-methyl-trans-dodec-2-enoyl-ACPNAD+ oxidoreductase (A-specific) | 10-methyl-trans-dodec-2-enoyl-ACP + H+ + NADH -> 10-methyl-dodecanoyl-ACP + NAD+ | cytoplasm | 1.3.1.9 | ERR2221368.contigs.RAST.CDS.1405 | -
4-methyl-pentanoyl-ACPmalonyl-[acyl-carrier-protein] C-acyltransferase (decarboxylating) | 4-methyl-pentanoyl-ACP + H+ + Malonyl-[acyl-carrier protein] -> 6-methyl-3-oxo-heptanoyl-ACP + acyl carrier protein + CO2 | cytoplasm | 2.3.1.41 | ERR2221368.contigs.RAST.CDS.3699 and ERR2221368.contigs.RAST.CDS.3703 | -
6-methyl-3-oxo-heptanoyl-ACPNADP+ oxidoreductase | 6-methyl-3-oxo-heptanoyl-ACP + H+ + NADPH <-> 6-methyl-3-hydroxy-heptanoyl-ACP + NADP+ | cytoplasm | 1.1.1.100 | ERR2221368.contigs.RAST.CDS.2249 or ERR2221368.contigs.RAST.CDS.3701 or ERR2221368.contigs.RAST.CDS.4960 or ERR2221368.contigs.RAST.CDS.2077 | -
3-oxoacyl-[acyl-carrier-protein] synthase (n-C6:0) | Butyryl-ACP (n-C4:0ACP) + H+ + Malonyl-[acyl-carrier protein] -> 3-Oxohexanoyl-[acyl-carrier protein] + acyl carrier protein + CO2 | cytoplasm | 2.3.1.41 | (ERR2221368.contigs.RAST.CDS.3699 and ERR2221368.contigs.RAST.CDS.3703) or ERR2221368.contigs.RAST.CDS.4077 | -
3-oxoacyl-[acyl-carrier-protein] reductase (n-C6:0) | 3-Oxohexanoyl-[acyl-carrier protein] + H+ + NADPH <-> (R)-3-Hydroxyhexanoyl-[acyl-carrier protein] + NADP+ | cytoplasm | 1.1.1.100 | ERR2221368.contigs.RAST.CDS.3701 or ERR2221368.contigs.RAST.CDS.2249 or ERR2221368.contigs.RAST.CDS.4960 or ERR2221368.contigs.RAST.CDS.2077 | -
3-hydroxyacyl-[acyl-carrier-protein] dehydratase (n-C6:0) | (R)-3-Hydroxyhexanoyl-[acyl-carrier protein] -> H2O + trans-Hex-2-enoyl-[acyl-carrier protein] | cytoplasm | 4.2.1.59 | - | -
enoyl-[acyl-carrier-protein] reductase (NADH) (n-C6:0) | H+ + NADH + trans-Hex-2-enoyl-[acyl-carrier protein] -> Hexanoyl-ACP (n-C6:0ACP) + NAD+ | cytoplasm | 1.3.1.9 | ERR2221368.contigs.RAST.CDS.1405 | -
3-oxoacyl-[acyl-carrier-protein] synthase (n-C8:0) | H+ + Hexanoyl-ACP (n-C6:0ACP) + Malonyl-[acyl-carrier protein] -> 3-Oxooctanoyl-[acyl-carrier protein] + acyl carrier protein + CO2 | cytoplasm | 2.3.1.41 | (ERR2221368.contigs.RAST.CDS.3703 and ERR2221368.contigs.RAST.CDS.3699) or ERR2221368.contigs.RAST.CDS.4077 | -
3-oxoacyl-[acyl-carrier-protein] reductase (n-C8:0) | 3-Oxooctanoyl-[acyl-carrier protein] + H+ + NADPH <-> (R)-3-Hydroxyoctanoyl-[acyl-carrier protein] + NADP+ | cytoplasm | 1.1.1.100 | ERR2221368.contigs.RAST.CDS.2249 or ERR2221368.contigs.RAST.CDS.3701 or ERR2221368.contigs.RAST.CDS.4960 or ERR2221368.contigs.RAST.CDS.2077 | -
3-hydroxyacyl-[acyl-carrier-protein] dehydratase (n-C8:0) | (R)-3-Hydroxyoctanoyl-[acyl-carrier protein] -> H2O + trans-Oct-2-enoyl-[acyl-carrier protein] | cytoplasm | 4.2.1.59 | - | -
enoyl-[acyl-carrier-protein] reductase (NADH) (n-C8:0) | H+ + NADH + trans-Oct-2-enoyl-[acyl-carrier protein] -> NAD+ + Octanoyl-ACP (n-C8:0ACP) | cytoplasm | 1.3.1.9 | ERR2221368.contigs.RAST.CDS.1405 | -
6-methyl-heptanoyl-ACPmalonyl-[acyl-carrier-protein] C-acyltransferase (decarboxylating) | 6-methyl-heptanoyl-ACP + H+ + Malonyl-[acyl-carrier protein] -> 8-methyl-3-oxo-nonanoyl-ACP + acyl carrier protein + CO2 | cytoplasm | 2.3.1.41 | ERR2221368.contigs.RAST.CDS.3699 and ERR2221368.contigs.RAST.CDS.3703 | -
8-methyl-3-oxo-nonanoyl-ACPNADP+ oxidoreductase | 8-methyl-3-oxo-nonanoyl-ACP + H+ + NADPH <-> 8-methyl-3-hydroxy-nonanoyl-ACP + NADP+ | cytoplasm | 1.1.1.100 | ERR2221368.contigs.RAST.CDS.3701 or ERR2221368.contigs.RAST.CDS.2249 or ERR2221368.contigs.RAST.CDS.4960 or ERR2221368.contigs.RAST.CDS.2077 | -
8-methyl-nonanoyl-ACPmalonyl-[acyl-carrier-protein] C-acyltransferase (decarboxylating) | 8-methyl-nonanoyl-ACP + H+ + Malonyl-[acyl-carrier protein] -> 10-methyl-3-oxo-undecanoyl-ACP + acyl carrier protein + CO2 | cytoplasm | 2.3.1.41 | ERR2221368.contigs.RAST.CDS.3703 and ERR2221368.contigs.RAST.CDS.3699 | -
10-methyl-3-oxo-undecanoyl-ACPNADP+ oxidoreductase | 10-methyl-3-oxo-undecanoyl-ACP + H+ + NADPH <-> 10-methyl-3-hydroxy-undecanoyl-ACP + NADP+ | cytoplasm | 1.1.1.100 | ERR2221368.contigs.RAST.CDS.2077 or ERR2221368.contigs.RAST.CDS.4960 or ERR2221368.contigs.RAST.CDS.3701 or ERR2221368.contigs.RAST.CDS.2249 | -
beta-ketoacyl-ACP synthase | Acetyl-ACP + H+ + Malonyl-[acyl-carrier protein] -> acyl carrier protein + Acetoacetyl-ACP + CO2 | cytoplasm | 2.3.1.41 | (ERR2221368.contigs.RAST.CDS.3699 and ERR2221368.contigs.RAST.CDS.3703) or ERR2221368.contigs.RAST.CDS.4077 | -
3-oxoacyl-[acyl-carrier-protein] reductase (n-C4:0) | Acetoacetyl-ACP + H+ + NADPH <-> (3R)-3-Hydroxyacyl-[acyl-carrier protein] + NADP+ | cytoplasm | 1.1.1.100 | ERR2221368.contigs.RAST.CDS.2077 or ERR2221368.contigs.RAST.CDS.4960 or ERR2221368.contigs.RAST.CDS.2249 or ERR2221368.contigs.RAST.CDS.3701 | -
3-hydroxyacyl-[acyl-carrier-protein] dehydratase (n-C4:0) | (3R)-3-Hydroxyacyl-[acyl-carrier protein] -> But-2-enoyl-[acyl-carrier protein] + H2O | cytoplasm | 4.2.1.59 | - | -
enoyl-[acyl-carrier-protein] reductase (NADH) (n-C4:0) | But-2-enoyl-[acyl-carrier protein] + H+ + NADH -> Butyryl-ACP (n-C4:0ACP) + NAD+ | cytoplasm | 1.3.1.9 | ERR2221368.contigs.RAST.CDS.1405 | -
12-methyl-trans-tridec-2-enoyl-ACPNAD+ oxidoreductase (A-specific) | 12-methyl-trans-tridec-2-enoyl-ACP + H+ + NADH -> 12-methyl-tridecanoyl-ACP + NAD+ | cytoplasm | 1.3.1.9 | ERR2221368.contigs.RAST.CDS.1405 | -
14-methyl-trans-pentadec-2-enoyl-ACPNAD+ oxidoreductase (A-specific) | 14-methyl-trans-pentadec-2-enoyl-ACP + H+ + NADH -> 14-methyl-pentadecanoyl-ACP + NAD+ | cytoplasm | 1.3.1.9 | ERR2221368.contigs.RAST.CDS.1405 | -
4-methyl-trans-pent-2-enoyl-ACPNAD+ oxidoreductase (A-specific) | 4-methyl-trans-pent-2-enoyl-ACP + H+ + NADH -> 4-methyl-pentanoyl-ACP + NAD+ | cytoplasm | 1.3.1.9 | ERR2221368.contigs.RAST.CDS.1405 | -
6-methyl-trans-hept-2-enoyl-ACPNAD+ oxidoreductase (A-specific) | 6-methyl-trans-hept-2-enoyl-ACP + H+ + NADH -> 6-methyl-heptanoyl-ACP + NAD+ | cytoplasm | 1.3.1.9 | ERR2221368.contigs.RAST.CDS.1405 | -
8-methyl-trans-non-2-enoyl-ACPNAD+ oxidoreductase (A-specific) | 8-methyl-trans-non-2-enoyl-ACP + H+ + NADH -> 8-methyl-nonanoyl-ACP + NAD+ | cytoplasm | 1.3.1.9 | ERR2221368.contigs.RAST.CDS.1405 | -
3-hydroxyacyl-CoA dehydratase (3-hydroxyisobutyryl-CoA) | 2-Methylprop-2-enoyl-CoA + H2O -> (S)-3-Hydroxyisobutyryl-CoA | cytoplasm | 4.2.1.17 | ERR2221368.contigs.RAST.CDS.432 or ERR2221368.contigs.RAST.CDS.4088 | -
2-Methylprop-2-enoyl-CoA (2-Methylbut-2-enoyl-CoA) | 2-methylcrotonoyl-CoA(4-) + H2O <-> (2S,3S)-3-hydroxy-2-methylbutanoyl-CoA(4-) | cytoplasm | 4.2.1.17 | ERR2221368.contigs.RAST.CDS.4088 or ERR2221368.contigs.RAST.CDS.432 | -
3-hydroxyacyl-CoA dehydrogenase (2-Methylacetoacetyl-CoA) | (2S,3S)-3-hydroxy-2-methylbutanoyl-CoA(4-) + NAD+ <-> 2-methylacetoacetyl-CoA(4-) + H+ + NADH | cytoplasm | 1.1.1.35 | unknown gene and (ERR2221368.contigs.RAST.CDS.432 or ERR2221368.contigs.RAST.CDS.4088 or ERR2221368.contigs.RAST.CDS.4596) | -
Fatty-Acid- Coenzyme A Ligase (Tetradecanoate) | ATP + CoA + tetradecanoate (n-C14:0) -> AMP + Diphosphate + Tetradecanoyl-CoA (n-C14:0CoA) | cytoplasm | 6.2.1.3 | ERR2221368.contigs.RAST.CDS.4321 | -
C160 Fatty Acid Activation | ATP + CoA + Hexadecanoate (n-C16:0) -> AMP + Palmitoyl-CoA (n-C16:0CoA) + Diphosphate | cytoplasm | 6.2.1.3 | ERR2221368.contigs.RAST.CDS.4321 | -
Fatty-Acid- Coenzyme A Ligase (Hexadecenoate) | ATP + CoA + Hexadecenoate (n-C16:1) <-> AMP + Hexadecenoyl-CoA (n-C16:1CoA) + Diphosphate | cytoplasm | - | ERR2221368.contigs.RAST.CDS.4321 | -
C180 Fatty Acid Activation | ATP + CoA + octadecanoate (n-C18:0) -> AMP + Diphosphate + Stearoyl-CoA (n-C18:0CoA) | cytoplasm | 6.2.1.3 | ERR2221368.contigs.RAST.CDS.4321 | -
C181 Fatty Acid Activation | ATP + CoA + octadecenoate (n-C18:1) -> AMP + Octadecenoyl-CoA (n-C18:1CoA) + Diphosphate | cytoplasm | 6.2.1.3 | ERR2221368.contigs.RAST.CDS.4321 | -
fatty-acid--CoA ligase (ANTEISO15) | ATP + CoA + Fatty acid (Anteiso-C15:0) <-> fa4coa,Anteiso-C15:0 CoA Anteisopentadecanoyl-CoA + AMP + Diphosphate | cytoplasm | 6.2.1.3 | ERR2221368.contigs.RAST.CDS.4321 | -
fatty-acid--CoA ligase (ANTEISO17) | ATP + CoA + Fatty acid (Anteiso-C17:0) <-> fa12coa,Anteiso-C17:0 CoA Anteisoheptadecanoyl-CoA + AMP + Diphosphate | cytoplasm | 6.2.1.3 | ERR2221368.contigs.RAST.CDS.4321 | -
fatty-acid--CoA ligase (ISO14) | ATP + CoA + Fatty acid (Iso-C14:0) <-> AMP + fa1coa,Iso-C14:0 CoA Isotetradecanoyl-CoA + Diphosphate | cytoplasm | 6.2.1.3 | ERR2221368.contigs.RAST.CDS.4321 | -
fatty-acid--CoA ligase (ISO15) | ATP + CoA + Fatty acid (Iso-C15:0) <-> AMP + fa3coa,Iso-C15:0 CoA Isopentadecanoyl-CoA + Diphosphate | cytoplasm | 6.2.1.3 | ERR2221368.contigs.RAST.CDS.4321 | -
fatty-acid--CoA ligase (ISO16) | ATP + CoA + Fatty acid (iso-C16:0) <-> AMP + fa6coa,Iso-C16:0 CoA Isohexadecanoyl-CoA + Diphosphate | cytoplasm | 6.2.1.3 | ERR2221368.contigs.RAST.CDS.4321 | -
fatty-acid--CoA ligase (ISO17) | ATP + CoA + Fatty acid (Iso-C17:0) <-> AMP + fa11coa, Iso-C17:0 CoA Isoheptadecanoyl-CoA + Diphosphate | cytoplasm | 6.2.1.3 | ERR2221368.contigs.RAST.CDS.4321 | -
3-hydroxyacyl-CoA dehydrogenase (acetoacetyl-CoA) | Acetoacetyl-CoA + H+ + NADH <-> (S)-3-hydroxybutanoyl-CoA(4-) + NAD+ | cytoplasm | 1.1.1.35 | (ERR2221368.contigs.RAST.CDS.432 or ERR2221368.contigs.RAST.CDS.4088 or ERR2221368.contigs.RAST.CDS.4596) and unknown gene | -
3-hydroxyacyl-CoA dehydratase (3-hydroxybutanoyl-CoA) | (S)-3-hydroxybutanoyl-CoA(4-) <-> crotonoyl-CoA(4-) + H2O | cytoplasm | 4.2.1.17 | ERR2221368.contigs.RAST.CDS.432 or ERR2221368.contigs.RAST.CDS.4088 | -
3-hydroxyacyl-CoA dehydrogenase (3-oxohexanoyl-CoA) | 3-Oxohexanoyl-CoA + H+ + NADH <-> (S)-3-Hydroxyhexanoyl-CoA + NAD+ | cytoplasm | 1.1.1.35 | unknown gene and (ERR2221368.contigs.RAST.CDS.4596 or ERR2221368.contigs.RAST.CDS.4088 or ERR2221368.contigs.RAST.CDS.432) | -
3-hydroxyacyl-CoA dehydrogenase (3-oxooctanoyl-CoA) | 3-Oxooctanoyl-CoA + H+ + NADH <-> (S)-3-Hydroxyoctanoyl-CoA + NAD+ | cytoplasm | 1.1.1.35 | unknown gene and (ERR2221368.contigs.RAST.CDS.4088 or ERR2221368.contigs.RAST.CDS.4596 or ERR2221368.contigs.RAST.CDS.432) | -
3-hydroxyacyl-CoA dehydratase (3-hydroxyoctanoyl-CoA) | (S)-3-Hydroxyoctanoyl-CoA <-> H2O + trans-Oct-2-enoyl-CoA | cytoplasm | 4.2.1.17 | ERR2221368.contigs.RAST.CDS.4088 or ERR2221368.contigs.RAST.CDS.432 | -
3-hydroxyacyl-CoA dehydrogenase (3-oxodecanoyl-CoA) | 3-Oxodecanoyl-CoA + H+ + NADH <-> (S)-3-Hydroxydecanoyl-CoA + NAD+ | cytoplasm | 1.1.1.35 | unknown gene and (ERR2221368.contigs.RAST.CDS.4596 or ERR2221368.contigs.RAST.CDS.4088 or ERR2221368.contigs.RAST.CDS.432) | -
3-hydroxyacyl-CoA dehydratase (3-hydroxydecanoyl-CoA) | (S)-3-Hydroxydecanoyl-CoA <-> trans-Dec-2-enoyl-CoA + H2O | cytoplasm | 4.2.1.17 | ERR2221368.contigs.RAST.CDS.432 or ERR2221368.contigs.RAST.CDS.4088 | -
3-hydroxyacyl-CoA dehydrogenase (3-oxododecanoyl-CoA) | 3-Oxododecanoyl-CoA + H+ + NADH <-> (S)-3-Hydroxydodecanoyl-CoA + NAD+ | cytoplasm | 1.1.1.35 | (ERR2221368.contigs.RAST.CDS.432 or ERR2221368.contigs.RAST.CDS.4596 or ERR2221368.contigs.RAST.CDS.4088) and unknown gene | -
3-hydroxyacyl-CoA dehydratase (3-hydroxydodecanoyl-CoA) | (S)-3-Hydroxydodecanoyl-CoA <-> trans-Dodec-2-enoyl-CoA + H2O | cytoplasm | 4.2.1.17 | ERR2221368.contigs.RAST.CDS.432 or ERR2221368.contigs.RAST.CDS.4088 | -
3-hydroxyacyl-CoA dehydrogenase (3-oxotetradecanoyl-CoA) | 3-Oxotetradecanoyl-CoA + H+ + NADH <-> (S)-3-Hydroxytetradecanoyl-CoA + NAD+ | cytoplasm | 1.1.1.35 | (ERR2221368.contigs.RAST.CDS.432 or ERR2221368.contigs.RAST.CDS.4088 or ERR2221368.contigs.RAST.CDS.4596) and unknown gene | -
3-hydroxyacyl-CoA dehydratase (3-hydroxytetradecanoyl-CoA) | (S)-3-Hydroxytetradecanoyl-CoA <-> H2O + trans-Tetradec-2-enoyl-CoA | cytoplasm | 4.2.1.17 | ERR2221368.contigs.RAST.CDS.432 or ERR2221368.contigs.RAST.CDS.4088 | -
3-hydroxyacyl-CoA dehydrogenase (3-oxohexadecanoyl-CoA) | 3-oxopalmitoyl-CoA(4-) + H+ + NADH <-> (S)-3-Hydroxyhexadecanoyl-CoA + NAD+ | cytoplasm | 1.1.1.35 | unknown gene and (ERR2221368.contigs.RAST.CDS.432 or ERR2221368.contigs.RAST.CDS.4596 or ERR2221368.contigs.RAST.CDS.4088) | -
3-hydroxyacyl-CoA dehydratase (3-hydroxyhexadecanoyl-CoA) | (S)-3-Hydroxyhexadecanoyl-CoA <-> H2O + trans-Hexadec-2-enoyl-CoA | cytoplasm | 4.2.1.17 | ERR2221368.contigs.RAST.CDS.4088 or ERR2221368.contigs.RAST.CDS.432 | -
3-hydroxyadipyl-CoA dehydrogenase (NADH) | (3S)-3-Hydroxyadipyl-CoA + NAD+ -> H+ + NADH + 3-Oxoadipyl-CoA | cytoplasm | 1.1.1.35 | unknown gene and (ERR2221368.contigs.RAST.CDS.432 or ERR2221368.contigs.RAST.CDS.4596 or ERR2221368.contigs.RAST.CDS.4088) | -

Subsystem: Fatty acid synthesis